C5-Branched dibasic acid metabolism - Bacillus haikouensis
KEGG pathway bhai00660
Organism: Bacillus haikouensis (Prokaryotes > Bacteria > Bacilli > Bacillus)
Genes are placed on KEGG's reference pathway by orthology. The organism may not use every step.
Class: Metabolism > Carbohydrate metabolism

[Isoleucine biosynthesis, pyruvate => 2-oxobutanoate (module M00535, partly present)]
(1) Pyruvate => (R)-2-Methylmalate. Reaction R07399. No gene is listed for this step.
(2) (R)-2-Methylmalate <=> 2-Methylmaleate. (R)-2-Methylmalate <=> 2-Methylmaleate + H2O (R03896, EC 4.2.1.35). Catalysed by 3-isopropylmalate/(R)-2-methylmalate dehydratase large subunit: leuC (KJK41_02385); 3-isopropylmalate/(R)-2-methylmalate dehydratase small subunit: leuD (KJK41_02390).
(3) 2-Methylmaleate <=> D-erythro-3-Methylmalate. 2-Methylmaleate + H2O <=> D-erythro-3-Methylmalate (R03898, EC 4.2.1.35). Catalysed by 3-isopropylmalate/(R)-2-methylmalate dehydratase large subunit: leuC; 3-isopropylmalate/(R)-2-methylmalate dehydratase small subunit: leuD.
(4) D-erythro-3-Methylmalate <=> 2-Oxobutanoate. 2-Oxobutanoate + CO2 + NADH + H+ <=> D-erythro-3-Methylmalate + NAD+ (R00994, EC 1.1.1.85). Catalysed by 3-isopropylmalate dehydrogenase: leuB (KJK41_02380).

[Further reactions]
- Pyruvate => (S)-2-Acetolactate. (S)-2-Acetolactate + CO2 <=> 2 Pyruvate (R00226, EC 2.2.1.6). Catalysed by acetolactate synthase I/II/III large subunit: ilvB (KJK41_02360); acetolactate synthase I/III small subunit: ilvN (KJK41_02365).
- Itaconate <=> Itaconyl-CoA. ATP + Itaconate + CoA <=> ADP + Orthophosphate + Itaconyl-CoA (R02404, EC 6.2.1.5). Catalysed by succinyl-CoA synthetase alpha subunit: sucD (KJK41_09155); succinyl-CoA synthetase beta subunit: sucC (KJK41_09150).
